Organism: Acromyrmex insinuator. Proteins placed by automatic annotation (unreviewed entries).

Member: cytochrome-c oxidase (EC 7.1.1.9). Genes: A0A3S9LWL4, Coi_2 (G6Z75_0004086, A0A836E4Q8), Coi_3 (G6Z75_0012393, A0A836JE91), Coi_0 (G6Z75_0009755, A0A836JGV1)
  4 Fe(II)-[cytochrome c] + O2 + 8 H(+)(in) = 4 Fe(III)-[cytochrome c] + 2 H2O + 4 H(+)(out) [RHEA:11436]
Other members. Genes: Cox5a (G6Z75_0014570, A0A836EBY6), Cox4i1 (G6Z75_0013181, A0A836EKI0), Cox7c (G6Z75_0009807, A0A836J8Z5)

Pathway: oxidative phosphorylation (energy metabolism) in Acromyrmex insinuator.
